Pathway: Carbon fixation in photosynthetic organisms - Clavibacter zhangzhiyongii
KEGG pathway czh00710
Organism: Clavibacter zhangzhiyongii (Prokaryotes > Bacteria > Actinomycetota > Clavibacter)
Projected from a reference pathway through KEGG orthologs, so not all of it need apply to this organism.
Class: Metabolism > Energy metabolism

Reductive pentose phosphate cycle (Calvin cycle) (module M00165, partly present)
1. CO2 + D-Ribulose 1,5-bisphosphate => 3-Phospho-D-glycerate. Reaction R00024. No gene is listed for this step.
2. 3-Phospho-D-glycerate => 3-Phospho-D-glyceroyl phosphate. ATP + 3-Phospho-D-glycerate <=> ADP + 3-Phospho-D-glyceroyl phosphate (R01512, EC 2.7.2.3). Catalysed by phosphoglycerate kinase: H9X71_08755.
3. 3-Phospho-D-glyceroyl phosphate => D-Glyceraldehyde 3-phosphate. D-Glyceraldehyde 3-phosphate + Orthophosphate + NAD+ <=> 3-Phospho-D-glyceroyl phosphate + NADH + H+ (R01061, EC 1.2.1.12). Catalysed by glyceraldehyde 3-phosphate dehydrogenase (phosphorylating): gap (H9X71_08760).
4. D-Glyceraldehyde 3-phosphate <=> Glycerone phosphate (R01015, EC 5.3.1.1). Catalysed by triosephosphate isomerase (TIM): H9X71_03560, H9X71_08750.
5. D-Glyceraldehyde 3-phosphate + Glycerone phosphate => D-Fructose 1,6-bisphosphate. D-Fructose 1,6-bisphosphate <=> Glycerone phosphate + D-Glyceraldehyde 3-phosphate (R01068, EC 4.1.2.13). Catalysed by fructose-bisphosphate aldolase, class II: fbaA (H9X71_11235).
6. D-Fructose 1,6-bisphosphate => D-Fructose 6-phosphate. D-Fructose 1,6-bisphosphate + H2O <=> D-Fructose 6-phosphate + Orthophosphate (R00762, EC 3.1.3.11). Catalysed by fructose-1,6-bisphosphatase II: glpX (H9X71_13580).
7. D-Fructose 6-phosphate + D-Glyceraldehyde 3-phosphate <=> D-Erythrose 4-phosphate + D-Xylulose 5-phosphate (R01067, EC 2.2.1.1). Catalysed by transketolase: H9X71_08710.
8. D-Erythrose 4-phosphate + Glycerone phosphate => Sedoheptulose 1,7-bisphosphate. Sedoheptulose 1,7-bisphosphate <=> Glycerone phosphate + D-Erythrose 4-phosphate (R01829, EC 4.1.2.13). Catalysed by fructose-bisphosphate aldolase, class II: fbaA.
9. From the product of step 7: D-Erythrose 4-phosphate + D-Fructose 6-phosphate => Sedoheptulose 7-phosphate + D-Glyceraldehyde 3-phosphate. Sedoheptulose 7-phosphate + D-Glyceraldehyde 3-phosphate <=> D-Erythrose 4-phosphate + D-Fructose 6-phosphate (R08575, EC 2.2.1.2). Catalysed by transaldolase: tal (H9X71_08715).
10. From the product of step 8: Sedoheptulose 1,7-bisphosphate => Sedoheptulose 7-phosphate. Reaction R01845. No gene is listed for this step.
11. Sedoheptulose 7-phosphate + D-Glyceraldehyde 3-phosphate <=> D-Ribose 5-phosphate + D-Xylulose 5-phosphate (R01641, EC 2.2.1.1). Catalysed by transketolase: H9X71_08710.
12. D-Ribose 5-phosphate <=> D-Ribulose 5-phosphate (R01056, EC 5.3.1.6). Catalysed by ribose 5-phosphate isomerase B: H9X71_03565, H9X71_06960.
13. From the product of step 11: D-Xylulose 5-phosphate => D-Ribulose 5-phosphate. D-Ribulose 5-phosphate <=> D-Xylulose 5-phosphate (R01529, EC 5.1.3.1). Catalysed by ribulose-phosphate 3-epimerase: rpe (H9X71_08910).
14. D-Ribulose 5-phosphate => D-Ribulose 1,5-bisphosphate. Reaction R01523. No gene is listed for this step.

Further reactions
* Phosphoenolpyruvate => Oxaloacetate. Orthophosphate + Oxaloacetate <=> H2O + Phosphoenolpyruvate + CO2 (R00345, EC 4.1.1.31). Catalysed by phosphoenolpyruvate carboxylase: H9X71_01595.
